Organism: Trochodendron aralioides
Source: MapMan bin assignment (PLAZA 5.0)

Genes assigned to this bin (3):
- TAR374G1593
- TAR374G1675
- TAR375G0332

MapMan bin: Protein biosynthesis > organelle machinery > plastidial ribosome > large ribosomal subunit proteome > component psRPL19
Identifier: 17.7.2.1.17
Parent bin: Protein biosynthesis > organelle machinery > plastidial ribosome > large ribosomal subunit proteome
